Pyrimidine biosynthesis in Candidatus Pelagisphaera phototrophica

Genome GCF_014529625.1 (Verrucomicrobiota); 9 of 10 orthologous groups present.

- PyrB, Asparta (COG0540; Hte carbamoyltransferase, catalytic subunit): GA004_RS14955 (WP_283394682.1, 317 aa)
- AllB, Dihydroorotase (COG0044; EC 3.5.2.3): GA004_RS11300 (WP_283393970.1, 475 aa), GA004_RS13615 (WP_283394422.1, 451 aa), GA004_RS14960 (WP_283394683.1, 432 aa)
- PyrD, Dihydroorotate dehydrogenase (COG0167; EC 1.3.5.2): GA004_RS10825 (WP_283393878.1, 352 aa)
- PyrE, Orotate phosphoribosyltransferase (COG0461; EC 2.4.2.10): GA004_RS08840 (WP_283393492.1, 189 aa)
- PyrF, Orotidine-5'-phosphate decarboxylase (COG0284; EC 4.1.1.23): GA004_RS17630 (WP_283395197.1, 237 aa)
- Adk, Adenylate kinase (COG0563; EC 2.7.4.3): GA004_RS13325 (WP_283394366.1, 408 aa)
- PyrH, Uridylate kinase (COG0528; EC 2.7.4.22): GA004_RS17385 (WP_283395148.1, 249 aa)
- Ndk, Nucleoside diphosphate kinase (COG0105; EC 2.7.4.6): GA004_RS06355 (WP_283396476.1, 138 aa)
- PyrG, CTP synthase (UTP-ammonia lyase) (COG0504; EC 6.3.4.2): GA004_RS00075 (WP_283395244.1, 542 aa)
Not found in this genome: PyrC (COG0418)
